MapMan bin: Vesicle trafficking > exocytic trafficking > Exocyst complex > component EXO84
Species: Glycine max
Database: MapMan bin assignment (PLAZA 5.0)
Identifier: 22.5.1.8
Parent bin: Vesicle trafficking > exocytic trafficking > Exocyst complex

Genes assigned to this bin (8):
LOC100820599, LOC100818886, LOC100798215, LOC100808100, LOC100787854, LOC102668725, LOC100776739, LOC100816882
